Pathway: Vitamin B6 metabolism - Denitrovibrio acetiphilus
KEGG pathway dap00750
Organism: Denitrovibrio acetiphilus (Prokaryotes > Bacteria > Deferribacterota > Denitrovibrio)
The steps and any description are KEGG's general ones. This genome's genes are matched to them by orthology.
Class: Metabolism > Metabolism of cofactors and vitamins

Reactions
3-Amino-2-oxopropyl phosphate => Pyridoxine phosphate. 3-Amino-2-oxopropyl phosphate + 1-Deoxy-D-xylulose 5-phosphate <=> Pyridoxine phosphate + Orthophosphate + 2 H2O (R05838, EC 2.6.99.2). Catalysed by pyridoxine 5-phosphate synthase: Dacet_1301.
O-Phospho-4-hydroxy-L-threonine => 4-Hydroxy-L-threonine. O-Phospho-4-hydroxy-L-threonine + H2O <=> 4-Hydroxy-L-threonine + Orthophosphate (R05086, EC 4.2.3.1). Catalysed by threonine synthase: Dacet_2455.
